L-proline biosynthesis in Bizionia saleffrena

Class: Amino-acid biosynthesis. Proteins placed by automatic annotation (unreviewed entries).

Sub-pathway: L-glutamate 5-semialdehyde from L-glutamate
Step 1 of 2: glutamate 5-kinase (EC 2.7.2.11). Genes: proB (ES676_02300, A0A8H2LG70)
  L-glutamate + ATP = L-glutamyl 5-phosphate + ADP [RHEA:14877]
Step 2 of 2: glutamate-5-semialdehyde dehydrogenase (EC 1.2.1.41). Genes: proA (ES676_02305, A0A8H2LES1)
  L-glutamate 5-semialdehyde + phosphate + NADP(+) = L-glutamyl 5-phosphate + NADPH + H(+) [RHEA:19541]

Sub-pathway: L-proline from L-glutamate 5-semialdehyde
Step 1 of 1: pyrroline-5-carboxylate reductase (EC 1.5.1.2). Genes: proC (ES676_02295, A0A8H2LER7)
  L-proline + NADP(+) = (S)-1-pyrroline-5-carboxylate + NADPH + 2 H(+) [RHEA:14109]
  L-proline + NAD(+) = (S)-1-pyrroline-5-carboxylate + NADH + 2 H(+) [RHEA:14105]

Not placed at a step:
Other members. Genes: rocD (ES676_10255, A0A8H2LDJ0)
